L-tyrosine biosynthesis in Cytobacillus firmus

Class: Amino-acid biosynthesis. Proteins placed by automatic annotation (unreviewed entries).

Sub-pathway: (4-hydroxyphenyl)pyruvate from prephenate (NAD(+) route)
Step 1 of 1: prephenate dehydrogenase (EC 1.3.1.12). Genes: DFO70_11221 (A0A366JNT0)
  prephenate + NAD(+) = 3-(4-hydroxyphenyl)pyruvate + CO2 + NADH [RHEA:13869]
